Pathway: AMPK signaling pathway - Panthera pardus (leopard)
KEGG pathway ppad04152
Organism: Panthera pardus (leopard) (Eukaryotes > Animals > Mammals > Carnivora)
The steps and any description are KEGG's general ones. This genome's genes are matched to them by orthology.
Class: Environmental Information Processing > Signal transduction

AMP-activated protein kinase (AMPK) is a serine threonine kinase that is highly conserved through evolution. AMPK system acts as a sensor of cellular energy status. It is activated by increases in the cellular AMP:ATP ratio caused by metabolic stresses that either interfere with ATP production (eg, deprivation for glucose or oxygen) or that accelerate ATP consumption (eg, muscle contraction). Several upstream kinases, including liver kinase B1 (LKB1), calcium/calmodulin kinase kinase-beta (CaMKK beta), and TGF-beta-activated kinase-1 (TAK-1), can activate AMPK by phosphorylating a threonine residue on its catalytic alpha-subunit. Once activated, AMPK leads to a concomitant inhibition of energy-consuming biosynthetic pathways, such as protein, fatty acid and glycogen synthesis, and activation of ATP-producing catabolic pathways, such as fatty acid oxidation and glycolysis.

Interactions and regulation (reference wiring, genes placed by orthology)
- beta-D-Fructose 2,6-bisphosphate activates PFKM/PFKL/PFKP.
- beta-D-Fructose 2,6-bisphosphate inhibits FBP1/FBP2.
- HNF4A induces expression of G6PC3/G6PC1/G6PC2 and PCK1/PCK2.
- LEP activates LEPR.
- MAP3K7 activates PRKAA2 group (PRKAA2, PRKAA1, PRKAB2, PRKAB1, PRKAG1, PRKAG2, PRKAG3) by phosphorylation.
- PRKAA2 group inhibits ELAVL1.
- PRKAA2 group activates PFKFB1 group (PFKFB1, PFKFB2, PFKFB3, PFKFB4), EEF2K, PPARGC1A, MLYCD and the complex of TSC1 + TSC2 by phosphorylation.
- PRKAA2 group inhibits CRTC2, GYS1/GYS2, LIPE, HMGCR, ACACB, ACACA, MTOR/RPTOR/AKT1S1, TBC1D1 and CFTR by phosphorylation.
- PRKAA2 group indirectly activates CD36.
- PRKAA2 group indirectly inhibits SREBF1.
- CRTC2 induces expression of PCK1/PCK2 and PPARGC1A.
- EEF2K inhibits EEF2.
- ELAVL1 activates CCND1 and CCNA2/CCNA1.
- PPARGC1A changes state to PPARGC1A.
- PPARGC1A induces expression of SLC2A4.
- TBC1D1 inhibits RAB2A group (RAB2A, RAB8A, RAB10, RAB11B, RAB14).
- RAB2A group activates SLC2A4.
- SREBF1 induces expression of FASN, ACACA and SCD/SCD5.
- The complex of TSC1 + TSC2 inhibits RHEB.
- RHEB activates MTOR/RPTOR/AKT1S1.
- MTOR/RPTOR/AKT1S1 activates RPS6KB2/RPS6KB1 and PPARG.
- MTOR/RPTOR/AKT1S1 inhibits EIF4EBP1 and ULK1.
- CREB1 group (CREB1, CREB3L1, CREB3L3, CREB3L4, CREB3L2, CREB3, CREB5) binds CRTC2.
- ADIPOQ activates ADIPOR1/ADIPOR2.
- ADIPOR1/ADIPOR2 indirectly activates Calcium cation.
- Calcium cation activates CAMKK2.
- CAMKK2 activates PRKAA2 group by phosphorylation.
- ADRA1A indirectly activates PRKAA2 group.
- The complex of STRADA/STRADB + CAB39/CAB39L + STK11 activates PRKAA2 group by phosphorylation.
- NAD+ activates SIRT1.
- FOXO1/FOXO3 changes state to FOXO1/FOXO3.
- CIDEA inhibits PRKAA2 group.
- Malonyl-CoA inhibits CPT1A/CPT1B/CPT1C.
- IGF1 activates IGF1R.
- IGF1R activates IRS1 group (IRS1, IRS2, IRS4, 109251297 [IRS3]).
- IRS1 group activates PIK3CB group (PIK3CB, PIK3CD, PIK3CA, PIK3R2, PIK3R3, PIK3R1).
- PIK3CB group activates Phosphatidylinositol-3,4,5-trisphosphate.
- Phosphatidylinositol-3,4,5-trisphosphate activates PDPK1.
- PDPK1 activates AKT3/AKT2/AKT1 by phosphorylation.
- AKT3/AKT2/AKT1 inhibits the complex of TSC1 + TSC2.
- INS activates INSR.
- INSR activates IRS1 group.

Genes
- HMGCR (109274990): hydroxymethylglutaryl-CoA reductase (NADPH) [K00021; EC 1.1.1.34]
- SCD (109272770): stearoyl-CoA desaturase (Delta-9 desaturase) [K00507; EC 1.14.19.1]
- SCD5 (109276814): stearoyl-CoA desaturase (Delta-9 desaturase) [K00507; EC 1.14.19.1]
- FASN (109276748): fatty acid synthase isoform X1 [K00665; EC 2.3.1.85]
- GYS1 (109253089): glycogen [starch] synthase, muscle isoform X1 [K00693; EC 2.4.1.11]
- GYS2 (109268721): glycogen [starch] synthase, liver isoform X1 [K00693; EC 2.4.1.11]
- PFKM (109249031): ATP-dependent 6-phosphofructokinase, muscle type isoform X1 [K00850; EC 2.7.1.11]
- PFKL (109256938): ATP-dependent 6-phosphofructokinase, liver type isoform X1 [K00850; EC 2.7.1.11]
- PFKP (109273803): ATP-dependent 6-phosphofructokinase, platelet type isoform X1 [K00850; EC 2.7.1.11]
- PIK3CB (109259912): phosphatidylinositol 4,5-bisphosphate 3-kinase catalytic subunit beta isoform [K00922; EC 2.7.1.153]
- PIK3CD (109274075): phosphatidylinositol 4,5-bisphosphate 3-kinase catalytic subunit delta isoform isoform X1 [K00922; EC 2.7.1.153]
- PIK3CA (109275159): phosphatidylinositol 4,5-bisphosphate 3-kinase catalytic subunit alpha isoform [K00922; EC 2.7.1.153]
- G6PC3 (109258179): glucose-6-phosphatase 3 isoform X1 [K01084; EC 3.1.3.9]
- G6PC1 (109258593): glucose-6-phosphatase isoform X1 [K01084; EC 3.1.3.9]
- G6PC2 (109269808): glucose-6-phosphatase 2 [K01084; EC 3.1.3.9]
- PFKFB3 (109273762): 6-phosphofructo-2-kinase / fructose-2,6-biphosphatase 3 [K01103; EC 2.7.1.105, 3.1.3.46]
- MLYCD (109245626): malonyl-CoA decarboxylase, mitochondrial [K01578; EC 4.1.1.9]
- PCK1 (109253481): phosphoenolpyruvate carboxykinase, cytosolic [GTP] [K01596; EC 4.1.1.32]
- PCK2 (109254991): phosphoenolpyruvate carboxykinase [GTP], mitochondrial isoform X1 [K01596; EC 4.1.1.32]
- ACACB (109277478): acetyl-CoA carboxylase 2 isoform X1 [K01946; EC 6.4.1.2, 6.3.4.14, 2.1.3.15]
- PIK3R2 (109247606): phosphatidylinositol 3-kinase regulatory subunit beta [K02649]
- PIK3R3 (109266953): phosphatidylinositol 3-kinase regulatory subunit gamma [K02649]
- PIK3R1 (109275060): phosphatidylinositol 3-kinase regulatory subunit alpha isoform X1 [K02649]
- EEF2 (109255921): elongation factor 2 [K03234]
- PPP2R1A (109252915): serine/threonine-protein phosphatase 2A 65 kDa regulatory subunit A alpha isoform [K03456]
- PPP2R1B (109278670): serine/threonine-protein phosphatase 2A 65 kDa regulatory subunit A beta isoform isoform X1 [K03456]
- FBP1 (109251666): fructose-1,6-bisphosphatase 1 [K03841; EC 3.1.3.11]
- FBP2 (109251668): fructose-1,6-bisphosphatase isozyme 2 [K03841; EC 3.1.3.11]
- ADRA1A (109277298): adrenergic receptor alpha-1A [K04135]
- PPP2R2B (109246311): serine/threonine-protein phosphatase 2A 55 kDa regulatory subunit B beta isoform isoform X1 [K04354]
- PPP2R2D (109256720): serine/threonine-protein phosphatase 2A 55 kDa regulatory subunit B delta isoform isoform X1 [K04354]
- PPP2R2C (109269702): protein phosphatase 2, regulatory subunit B, gamma isoform X1 [K04354]
- PPP2R2A (109277309): serine/threonine-protein phosphatase 2A 55 kDa regulatory subunit B alpha isoform isoform X1 [K04354]
- PPP2CA (109250803): serine/threonine-protein phosphatase 2A catalytic subunit alpha isoform [K04382; EC 3.1.3.16]
- PPP2CB (109277271): serine/threonine-protein phosphatase 2A catalytic subunit beta isoform [K04382; EC 3.1.3.16]
- MAP3K7 (109263420): mitogen-activated protein kinase kinase kinase 7 isoform X1 [K04427; EC 2.7.11.25]
- AKT3 (109251379): RAC-gamma serine/threonine-protein kinase isoform X1 [K04456; EC 2.7.11.1]
- AKT2 (109256570): RAC-beta serine/threonine-protein kinase [K04456; EC 2.7.11.1]
- AKT1 (109257810): RAC-alpha serine/threonine-protein kinase isoform X1 [K04456; EC 2.7.11.1]
- CCND1 (109246902): G1/S-specific cyclin-D1 [K04503]
- INS (109259395): insulin [K04526]
- INSR (109254164): insulin receptor isoform X1 [K04527; EC 2.7.10.1]
- RPS6KB2 (109246850): ribosomal protein S6 kinase beta-2 isoform X1 [K04688; EC 2.7.11.1]
- RPS6KB1 (109256121): ribosomal protein S6 kinase beta-1 isoform X1 [K04688; EC 2.7.11.1]
- CFTR (109248378): cystic fibrosis transmembrane conductance regulator isoform X1 [K05031; EC 5.6.1.6]
- LEPR (109266725): leptin receptor [K05062]
- IGF1R (109273360): insulin-like growth factor 1 receptor [K05087; EC 2.7.10.1]
- LEP (109268944): leptin [K05424]
- IGF1 (109265419): insulin-like growth factor I isoform X1 [K05459]
- CREB1 (109265159): cyclic AMP-responsive element-binding protein 1 isoform X1 [K05870]
- CD36 (109268146): platelet glycoprotein 4 [K06259]
- PDPK1 (109278175): 3-phosphoinositide-dependent protein kinase 1 isoform X1 [K06276; EC 2.7.11.1]
- CCNA2 (109248839): cyclin-A2 [K06627]
- CCNA1 (109266040): cyclin-A1 isoform X1 [K06627]
- IRS2 (109264073): LOW QUALITY PROTEIN: insulin receptor substrate 2 [K07187]
- LIPE (109257948): hormone-sensitive lipase isoform X1 [K07188; EC 3.1.1.79]
- SLC2A4 (109245971): LOW QUALITY PROTEIN: solute carrier family 2, facilitated glucose transporter member 4 [K07191]
- SREBF1 (109245768): sterol regulatory element-binding protein 1 isoform X1 [K07197]
- PRKAA2 (109266797): 5'-AMP-activated protein kinase catalytic subunit alpha-2 isoform X1 [K07198; EC 2.7.11.31]
- PRKAA1 (109275841): 5'-AMP-activated protein kinase catalytic subunit alpha-1 isoform X1 [K07198; EC 2.7.11.31]
- PRKAB2 (109259142): 5'-AMP-activated protein kinase subunit beta-2 isoform X1 [K07199]
- PRKAB1 (109277549): 5'-AMP-activated protein kinase subunit beta-1 [K07199]
- PRKAG1 (109249057): 5'-AMP-activated protein kinase subunit gamma-1 isoform X1 [K07200]
- PRKAG2 (109252396): 5'-AMP-activated protein kinase subunit gamma-2 isoform X1 [K07200]
- PRKAG3 (109265053): 5'-AMP-activated protein kinase subunit gamma-3 isoform X1 [K07200]
- FOXO1 (109266009): forkhead box protein O1 [K07201]
- PPARGC1A (109269600): peroxisome proliferator-activated receptor gamma coactivator 1-alpha isoform X1 [K07202]
- MTOR (109274103): serine/threonine-protein kinase mTOR [K07203; EC 2.7.11.1]
- RPTOR (109276800): regulatory-associated protein of mTOR isoform X1 [K07204]
- EIF4EBP1 (109262313): eukaryotic translation initiation factor 4E-binding protein 1 isoform X1 [K07205]
- TSC1 (109249982): hamartin isoform X1 [K07206]
- TSC2 (109278145): tuberin isoform X1 [K07207]
- RHEB (109252395): GTP-binding protein Rheb isoform X1 [K07208]
- HNF4A (109272405): hepatocyte nuclear factor 4-alpha [K07292]
- ADIPOQ (109275278): adiponectin [K07296]
- ADIPOR1 (109256522): adiponectin receptor [K07297]
- ADIPOR2 (109276244): adiponectin receptor [K07297]
- STK11 (109257684): serine/threonine-protein kinase STK11 isoform X1 [K07298; EC 2.7.11.1]
- CAMKK2 (109277678): calcium/calmodulin-dependent protein kinase kinase 2 isoform X1 [K07359; EC 2.7.11.17]
- RAB2A (109250270): ras-related protein Rab-2A isoform X1 [K07877]
- RAB14 (109269882): ras-related protein Rab-14 [K07881]
- RAB8A (109247530): ras-related protein Rab-8A [K07901]
- RAB10 (109267300): ras-related protein Rab-10 [K07903]
- RAB11B (109254219): ras-related protein Rab-11B [K07905]
- STRADA (109277104): STE20-related kinase adapter protein alpha isoform X1 [K08271]
- CAB39 (109264933): calcium binding protein 39 [K08272]
- CAB39L (109265966): calcium binding protein 39 [K08272]
- EEF2K (109255570): eukaryotic elongation factor 2 kinase isoform X1 [K08292; EC 2.7.11.20]
- PPARG (109254341): peroxisome proliferator-activated receptor gamma isoform X1 [K08530]
- CPT1A (109246884): carnitine O-palmitoyltransferase 1, liver isoform isoform X1 [K08765; EC 2.3.1.21]
- CREB5 (109263891): cyclic AMP-responsive element-binding protein 5 isoform X1 [K09047]
- CREB3L1 (109245089): cyclic AMP-responsive element-binding protein 3-like protein 1 [K09048]
- CREB3L3 (109255940): cyclic AMP-responsive element-binding protein 3-like protein 3 isoform X1 [K09048]
- CREB3L4 (109256215): cyclic AMP-responsive element-binding protein 3-like protein 4 isoform X1 [K09048]
- CREB3L2 (109269067): cyclic AMP-responsive element-binding protein 3-like protein 2 isoform X1 [K09048]
- CREB3 (109270166): cyclic AMP-responsive element-binding protein 3 [K09048]
- FOXO3 (109263506): forkhead box protein O3 [K09408]
- ACACA (109251979): acetyl-CoA carboxylase 1 isoform X1 [K11262; EC 6.4.1.2, 6.3.4.14, 2.1.3.15]
- SIRT1 (109264323): NAD-dependent protein deacetylase sirtuin-1 isoform X1 [K11411; EC 2.3.1.286]
- PPP2R3C (109253325): serine/threonine-protein phosphatase 2A regulatory subunit B'' subunit gamma isoform X1 [K11583]
- PPP2R3B (109256152): serine/threonine-protein phosphatase 2A regulatory subunit B'' subunit beta isoform X1 [K11583]
- PPP2R3A (109259570): serine/threonine-protein phosphatase 2A regulatory subunit B'' subunit alpha isoform X1 [K11583]
- PPP2R5B (109246690): serine/threonine-protein phosphatase 2A 56 kDa regulatory subunit beta isoform isoform X1 [K11584]
- PPP2R5A (109254718): serine/threonine-protein phosphatase 2A 56 kDa regulatory subunit alpha isoform isoform X1 [K11584]
- PPP2R5E (109268349): serine/threonine-protein phosphatase 2A 56 kDa regulatory subunit epsilon isoform isoform X1 [K11584]
- PPP2R5D (109271642): serine/threonine-protein phosphatase 2A 56 kDa regulatory subunit delta isoform [K11584]
- PPP2R5C (109274569): serine/threonine-protein phosphatase 2A 56 kDa regulatory subunit gamma isoform isoform X1 [K11584]
- ELAVL1 (109254204): ELAV-like protein 1 [K13088]
- IRS1 (109264970): insulin receptor substrate 1 [K16172]
- AKT1S1 (109253038): proline-rich AKT1 substrate 1 isoform X1 [K16184]
- CRTC2 (109256187): CREB-regulated transcription coactivator 2-like [K16333]
- 109251297: insulin receptor substrate 1-like isoform X1 [K17445]
- IRS4 (109253661): insulin receptor substrate 4 [K17446]
- STRADB (109260759): STE20-related kinase adapter protein beta isoform X1 [K17532]
- TBC1D1 (109246407): TBC1 domain family member 1 isoform X1 [K18341]
- PFKFB1 (109259222): 6-phosphofructo-2-kinase/fructose-2, 6-bisphosphatase 1 isoform X1 [K19028; EC 2.7.1.105, 3.1.3.46]
- PFKFB2 (109255494): 6-phosphofructo-2-kinase / fructose-2,6-biphosphatase 2 [K19029; EC 2.7.1.105, 3.1.3.46]
- PFKFB4 (109247767): 6-phosphofructo-2-kinase / fructose-2,6-biphosphatase 4 [K19030; EC 2.7.1.105, 3.1.3.46]
- CPT1B (109265787): carnitine O-palmitoyltransferase 1, muscle isoform isoform X1 [K19523; EC 2.3.1.21]
- CPT1C (109253045): carnitine O-palmitoyltransferase 1, brain isoform isoform X1 [K19524; EC 2.3.1.21]
- ULK1 (109260065): serine/threonine-protein kinase ULK1 [K21357; EC 2.7.11.1]
- CIDEA (109257638): cell death activator CIDE-A [K25893]
